A KEGG organism pathway
Organism: Aerococcus urinaeequi (Prokaryotes > Bacteria > Bacilli > Aerococcus)
Derived from the reference map by orthology, which does not show that the pathway is active here.

## Reactions
* L-Glutamate <=> Ammonia + 2-Oxoglutarate. L-Glutamate + NADP+ + H2O <=> 2-Oxoglutarate + Ammonia + NADPH + H+ (R00248, EC 1.4.1.4). Catalysed by glutamate dehydrogenase (NADP+): APT62_05000.
* L-Glutamate => L-Glutamine. ATP + L-Glutamate + Ammonia <=> ADP + Orthophosphate + L-Glutamine (R00253, EC 6.3.1.2). Catalysed by glutamine synthetase: APT62_02145.
* L-Glutamine => Ammonia + L-Glutamate. L-Glutamine + H2O <=> L-Glutamate + Ammonia (R00256, EC 6.3.5.5). Catalysed by carbamoyl-phosphate synthase large subunit: APT62_05680.
* L-Glutamine => Carbamoyl phosphate. 2 ATP + L-Glutamine + HCO3- + H2O <=> 2 ADP + Orthophosphate + L-Glutamate + Carbamoyl phosphate (R00575, EC 6.3.5.5). Catalysed by carbamoyl-phosphate synthase large subunit: APT62_05680.
* 2-Oxoglutaramate => 2-Oxoglutarate. 2-Oxoglutaramate + H2O <=> 2-Oxoglutarate + Ammonia (R00269, EC 3.5.1.3). Catalysed by omega-amidase: APT62_07775.
* L-Glutamine => D-Glucosamine 6-phosphate. L-Glutamine + D-Fructose 6-phosphate <=> L-Glutamate + D-Glucosamine 6-phosphate (R00768, EC 2.6.1.16). Catalysed by glutamine---fructose-6-phosphate transaminase (isomerizing): APT62_00500.
* L-Glutamine => 5-Phosphoribosylamine. 5-Phosphoribosylamine + Diphosphate + L-Glutamate <=> L-Glutamine + 5-Phospho-alpha-D-ribose 1-diphosphate + H2O (R01072, EC 2.4.2.14). Catalysed by amidophosphoribosyltransferase: APT62_03485.
* Pyruvate => L-Alanine. L-Alanine + NAD+ + H2O <=> Pyruvate + Ammonia + NADH + H+ (R00396, EC 1.4.1.1). Catalysed by alanine dehydrogenase: APT62_07295.
* 2-Oxosuccinamate => Oxaloacetate. 2-Oxosuccinamate + H2O <=> Oxaloacetate + Ammonia (R00348, EC 3.5.1.3). Catalysed by omega-amidase: APT62_07775.
* L-Asparagine => L-Aspartate. L-Asparagine + H2O <=> L-Aspartate + Ammonia (R00485, EC 3.5.1.1). Catalysed by L-asparaginase: APT62_02400.
* L-Aspartate => N6-(1,2-Dicarboxyethyl)-AMP. GTP + IMP + L-Aspartate <=> GDP + Orthophosphate + N6-(1,2-Dicarboxyethyl)-AMP (R01135, EC 6.3.4.4). Catalysed by adenylosuccinate synthase: APT62_09495.
* N6-(1,2-Dicarboxyethyl)-AMP => Fumarate. N6-(1,2-Dicarboxyethyl)-AMP <=> Fumarate + AMP (R01083, EC 4.3.2.2). Catalysed by adenylosuccinate lyase: APT62_02475.
* L-Aspartate => N-Carbamoyl-L-aspartate. Carbamoyl phosphate + L-Aspartate <=> Orthophosphate + N-Carbamoyl-L-aspartate (R01397, EC 2.1.3.2). Catalysed by aspartate carbamoyltransferase catalytic subunit: APT62_05155.
* L-Aspartate => N-(L-Arginino)succinate. ATP + L-Citrulline + L-Aspartate <=> AMP + Diphosphate + N-(L-Arginino)succinate (R01954, EC 6.3.4.5). Catalysed by argininosuccinate synthase: APT62_01090.
* N-(L-Arginino)succinate => Fumarate. N-(L-Arginino)succinate <=> Fumarate + L-Arginine (R01086, EC 4.3.2.1). Catalysed by argininosuccinate lyase: APT62_01080.

The pathway described above: Alanine, aspartate and glutamate metabolism - Aerococcus urinaeequi
KEGG pathway aui00250
Class: Metabolism > Amino acid metabolism
